Pyridoxal 5'-phosphate salvage in Paracoccus tibetensis

Class: Cofactor metabolism. Proteins placed by automatic annotation (unreviewed entries).

Sub-pathway: pyridoxal 5'-phosphate from pyridoxine 5'-phosphate
Step 1 of 1: pyridoxal 5'-phosphate synthase (EC 1.4.3.5). Genes: pdxH (SAMN05660710_02136, A0A1G5HE34)
  pyridoxine 5'-phosphate + O2 = pyridoxal 5'-phosphate + H2O2 [RHEA:15149]
  pyridoxamine 5'-phosphate + O2 + H2O = pyridoxal 5'-phosphate + H2O2 + NH4(+) [RHEA:15817]
